Carotenoid biosynthesis - Ochrobactrum quorumnocens
KEGG pathway och00906
Organism: Ochrobactrum quorumnocens (Prokaryotes > Bacteria > Alphaproteobacteria > Ochrobactrum)
Projected from a reference pathway through KEGG orthologs, so not all of it need apply to this organism.
Class: Metabolism > Metabolism of terpenoids and polyketides

Reactions:
- Geranylgeranyl diphosphate => Prephytoene diphosphate. 2 Geranylgeranyl diphosphate <=> Diphosphate + Prephytoene diphosphate (R02065, EC 2.5.1.32). Catalysed by 15-cis-phytoene synthase: CES85_0960.
- Prephytoene diphosphate => 15-cis-Phytoene. Prephytoene diphosphate <=> Diphosphate + 15-cis-Phytoene (R04218, EC 2.5.1.32). Catalysed by 15-cis-phytoene synthase: CES85_0960.
- Prephytoene diphosphate => 15-cis-Phytoene. Prephytoene diphosphate <=> all-trans-Phytoene + Diphosphate (R07270, EC 2.5.1.32). Catalysed by 15-cis-phytoene synthase: CES85_0960.
